EMBL GEMs Acinetobacter soli GFJ2: Valine, leucine and isoleucine degradation
Organism: Acinetobacter soli GFJ2
5 reactions and 2 genes.
The model file names no subsystems; reactions are grouped by the subsystem or pathway that their identifiers have in BiGG, VMH, KEGG or MetaCyc, so a group may be only a fragment of its pathway.

- H2O + 2-Methylprop-2-enoyl-CoA → (S)-3-Hydroxyisobutyryl-CoA in the cytosol. 3-hydroxyacyl-CoA dehydratase (3-hydroxyisobutyryl-CoA) (mitochondria) (EC 4.2.1.17), no gene assigned.
- H2O + Trans-2-Methylbut-2-enoyl-CoA ⇌ (S)-3-Hydroxy-2-methylbutyryl-CoA in the cytosol. 2 Methylprop 2 enoyl CoA  2 Methylbut 2 enoyl CoA (EC 4.2.1.17), encoded by WP_076033029.1.
- NAD+ + (S)-3-Hydroxy-2-methylbutyryl-CoA ⇌ H+ + NADH + 2-Methyl-3-acetoacetyl-CoA in the cytosol. 3 hydroxyacyl CoA dehydrogenase  2 Methylacetoacetyl CoA (EC 1.1.1.35), no gene assigned.
- CoA + 2-Methyl-3-acetoacetyl-CoA → Acetyl-CoA + Propanoyl-CoA in the cytosol. 2-Methylacetyl-CoA thiolase (EC 2.3.1.9), encoded by WP_076033648.1.
- (S)-3-Methyl-2-oxopentanoate + CoA + NAD+ → CO2 + NADH + 2-Methylbutanoyl-CoA in the cytosol. 2-oxoisovalerate dehydrogenase (acylating; 3-methyl-2-oxopentanoate) (EC 1.2.1.25), no gene assigned.

Genes: WP_076033029.1, WP_076033648.1